# beta-Lactam resistance - Solibacillus silvestris StLB046
KEGG pathway siv01501
Organism: Solibacillus silvestris StLB046 (Prokaryotes > Bacteria > Bacilli > Solibacillus)
The steps and any description are KEGG's general ones. This genome's genes are matched to them by orthology.
Class: Human Diseases > Drug resistance: antimicrobial

The beta-lactam antibiotics are the most widely used group of antibiotics, which exert their effect by interfering with the structural crosslinking of peptidoglycans in bacterial cell walls. Over the past decades, a rapid increase in the number of beta-lactam-resistant clinical isolates is observed. Bacterial resistance to beta-lactam antibiotics can be achieved by any of the following strategies: producing inactivating enzymes called beta-lactamases, altering the beta-lactam targets of penicillin-binding proteins (PBPs), reducing transport of beta-lactams into the periplasmic space via changes in porins, and using the mechanisms for exclusion of beta-lactams by way of efflux pumps. Resistance may result from intrinsic properties of organisms, through gene mutations, and through plasmid- and transposon-specified genes.

## Interactions and regulation (reference wiring, genes placed by orthology)
- beta-Lactam antibiotics inhibits SSIL_2682 [mrcA], SSIL_1151 [pbp1b], SSIL_2386 [pbp2A], SSIL_3195 [acrB] and SSIL_0331 [abcA].
- beta-Lactam antibiotics indirectly activates oppA group (oppA, aliB, oppB, amiC, oppC, amiD, oppD, amiE, oppF, amiF, SSIL_0593 [oppA]).

## Genes
- SSIL_1151: penicillin-binding protein 1B [K03693]
- SSIL_2682: penicillin-binding protein 1A [K05366; EC 2.4.99.28, 3.4.16.4]
- oppF (SSIL_0524): ABC-type oligopeptide transport system, ATPase component [K10823]
- oppF (SSIL_0589): ABC-type oligopeptide transport system, ATPase component [K10823]
- amiF (SSIL_1573): ABC-type oligopeptide transport system, ATPase component [K10823]
- SSIL_2386: penicillin-binding protein 2A [K12555; EC 2.4.99.28, 3.4.16.4]
- oppA (SSIL_0528): ABC-type oligopeptide transport system, periplasmic component [K15580]
- SSIL_0593: oligopeptide transport system substrate-binding protein [K15580]
- aliB (SSIL_1569): ABC-type oligopeptide transport system, periplasmic component [K15580]
- oppB (SSIL_0527): ABC-type dipeptide/oligopeptide/nickel transport systems, permease component [K15581]
- oppB (SSIL_0592): ABC-type dipeptide/oligopeptide/nickel transport systems, permease component [K15581]
- amiC (SSIL_1570): ABC-type dipeptide/oligopeptide/nickel transport systems, permease component [K15581]
- oppC (SSIL_0526): ABC-type dipeptide/oligopeptide/nickel transport systems, permease component [K15582]
- oppC (SSIL_0591): ABC-type dipeptide/oligopeptide/nickel transport systems, permease component [K15582]
- amiD (SSIL_1571): ABC-type dipeptide/oligopeptide/nickel transport systems, permease component [K15582]
- oppD (SSIL_0525): ABC-type dipeptide/oligopeptide/nickel transport system, ATPase component [K15583]
- oppD (SSIL_0590): ABC-type dipeptide/oligopeptide/nickel transport system, ATPase component [K15583]
- amiE (SSIL_1572): ABC-type dipeptide/oligopeptide/nickel transport system, ATPase component [K15583]
- SSIL_0331: ATP-binding cassette, subfamily B, bacterial AbcA/BmrA [K18104; EC 7.6.2.2]
- SSIL_3195: multidrug efflux pump [K18138]

## Related pathways
- Peptidoglycan biosynthesis
